MapMan bin: RNA biosynthesis > RNA polymerase II-dependent transcription > transcription co-activation > TFIId complex > component TAF11
Species: Capsicum annuum
Database: MapMan bin assignment (PLAZA 5.0)
Identifier: 15.3.4.2.7
Parent bin: RNA biosynthesis > RNA polymerase II-dependent transcription > transcription co-activation > TFIId complex

Genes assigned to this bin (2):
- CAN.G1144.22
- CAN.G359.8
